Fatty acid biosynthesis in unclassified RF39 Mollicutes (metagenomic species pangenome msp_1370)
Subsystem of Gut microbiome atlas model msp_1370, a genome-scale metabolic model of unclassified RF39 Mollicutes (metagenomic species pangenome msp_1370). It holds 26 reactions.
The model file names no subsystems; reactions are grouped by the subsystem or pathway that their identifiers have in BiGG, VMH, KEGG or MetaCyc, so a group may be only a fragment of its pathway.

1. Acetyl-CoA:carbon-dioxide ligase (ADP-forming), EC 6.4.1.2
   ATP + Acetyl-CoA + H2CO3 <-> ADP + Phosphate + H+ + Malonyl-CoA  (cytosol)

2. malonyl-ACP:[acyl-carrier-protein] transferase, EC 2.3.1.0, 2.3.1.39, 2.3.1.85, 2.3.1.86
   Malonyl-CoA + ACP <-> CoA + Malonyl-acyl-carrierprotein-  (cytosol)

3. Octanoyl-[acyl-carrier protein]:malonyl-[acyl-carrier-protein], EC 2.3.1.41, 2.3.1.85, 2.3.1.86, 2.3.1.179, 2.3.1.180
   H+ + Octanoyl-ACP + Malonyl-acyl-carrierprotein- -> CO2 + 3-oxodecanoyl-acp + ACP  (cytosol)

4. (3R)-3-Hydroxydecanoyl-[acyl-carrier-protein]:NADP+ oxidoreductase, EC 1.1.1.100, 2.3.1.85, 2.3.1.86
   NADPH + H+ + 3-oxodecanoyl-acp -> NADP + (R)-3-Hydroxydecanoyl-[acyl-carrier protein]  (cytosol)

5. (3R)-3-Hydroxybutanoyl-[acyl-carrier-protein] hydro-lyase, EC 2.3.1.85, 2.3.1.86, 4.2.1.58, 4.2.1.60, 4.2.1.61
   (R)-3-Hydroxydecanoyl-[acyl-carrier protein] <-> H2O + (2E)-Decenoyl-[acp]  (cytosol)

6. Tetradecanoyl-[acyl-carrier protein]:malonyl-[acyl-carrier-protein], EC 2.3.1.41, 2.3.1.85, 2.3.1.86, 2.3.1.179, 2.3.1.180
   H+ + Myristoyl-ACP + Malonyl-acyl-carrierprotein- -> CO2 + 3-oxohexadecanoyl-acp + ACP  (cytosol)

7. (3R)-3-Hydroxypalmitoyl-[acyl-carrier-protein]:NADP+ oxidoreductase, EC 1.1.1.100, 2.3.1.85, 2.3.1.86
   NADPH + H+ + 3-oxohexadecanoyl-acp -> NADP + R-3-hydroxypalmitoyl-acyl-carrierprotein-  (cytosol)

8. (3R)-3-Hydroxypalmitoyl-[acyl-carrier-protein] hydro-lyase, EC 2.3.1.85, 2.3.1.86, 4.2.1.61
   R-3-hydroxypalmitoyl-acyl-carrierprotein- <-> H2O + (2E)-Hexadecenoyl-[acp]  (cytosol)

9. dodecanoyl-[acyl-carrier-protein]:malonyl-[acyl-carrier-protein], EC 2.3.1.41, 2.3.1.85, 2.3.1.86, 2.3.1.179, 2.3.1.180
   H+ + Dodecanoyl-ACP + Malonyl-acyl-carrierprotein- -> CO2 + 3-oxotetradecanoyl-acp + ACP  (cytosol)

10. (3R)-3-Hydroxytetradecanoyl-[acyl-carrier-protein]:NADP+, EC 1.1.1.100, 2.3.1.85, 2.3.1.86
   NADPH + H+ + 3-oxotetradecanoyl-acp -> NADP + HMA  (cytosol)

11. (3R)-3-Hydroxypalmitoyl-[acyl-carrier-protein] hydro-lyase, EC 2.3.1.85, 2.3.1.86, 4.2.1.61
   HMA <-> H2O + (2E)-Tetradecenoyl-[acp]  (cytosol)

12. butyryl-[acyl-carrier protein]:malonyl-[acyl-carrier-protein], EC 2.3.1.41, 2.3.1.85, 2.3.1.86, 2.3.1.179, 2.3.1.180
   H+ + Butyryl-ACP + Malonyl-acyl-carrierprotein- -> CO2 + 3-Oxohexanoyl-[acp] + ACP  (cytosol)

13. (3R)-3-Hydroxyhexanoyl-[acyl-carrier-protein]:NADP+ oxidoreductase, EC 1.1.1.100, 2.3.1.85, 2.3.1.86
   NADPH + H+ + 3-Oxohexanoyl-[acp] -> NADP + D-3-Hydroxyhexanoyl-[acp]  (cytosol)

14. (3R)-3-Hydroxybutanoyl-[acyl-carrier-protein] hydro-lyase, EC 2.3.1.85, 2.3.1.86, 4.2.1.58
   D-3-Hydroxyhexanoyl-[acp] <-> H2O + (2E)-Hexenoyl-[acp]  (cytosol)

15. Acyl-[acyl-carrier-protein]:malonyl-[acyl-carrier-protein], EC 2.3.1.41, 2.3.1.85, 2.3.1.86, 2.3.1.179, 2.3.1.180
   H+ + Malonyl-acyl-carrierprotein- + Acetyl-ACP -> CO2 + Acetoacetyl-ACP + ACP  (cytosol)

16. (3R)-3-Hydroxybutanoyl-[acyl-carrier protein]:NADP+ oxidoreductase, EC 1.1.1.100, 2.3.1.85, 2.3.1.86
   NADP + (R)-3-Hydroxybutanoyl-[acyl-carrier protein] <-> NADPH + H+ + Acetoacetyl-ACP  (cytosol)

17. Decanoyl-[acyl-carrier protein]:malonyl-[acyl-carrier-protein], EC 2.3.1.41, 2.3.1.85, 2.3.1.86, 2.3.1.179, 2.3.1.180
   H+ + Decanoyl-ACP + Malonyl-acyl-carrierprotein- -> CO2 + 3-oxododecanoyl-acp + ACP  (cytosol)

18. (3R)-3-Hydroxydodecanoyl-[acyl-carrier-protein]:NADP+ oxidoreductase, EC 1.1.1.100, 2.3.1.85, 2.3.1.86
   NADPH + H+ + 3-oxododecanoyl-acp -> NADP + D-3-Hydroxydodecanoyl-[acp]  (cytosol)

19. (3R)-3-Hydroxybutanoyl-[acyl-carrier-protein] hydro-lyase, EC 2.3.1.85, 2.3.1.86, 4.2.1.58, 4.2.1.60, 4.2.1.61
   D-3-Hydroxydodecanoyl-[acp] <-> H2O + (2E)-Dodecenoyl-[acp]  (cytosol)

20. hexanoyl-[acyl-carrier protein]:malonyl-[acyl-carrier-protein], EC 2.3.1.41, 2.3.1.85, 2.3.1.86, 2.3.1.179, 2.3.1.180
   H+ + Hexanoyl-ACP + Malonyl-acyl-carrierprotein- -> CO2 + 3-oxooctanoyl-acp + ACP  (cytosol)

21. (3R)-3-Hydroxyoctanoyl-[acyl-carrier-protein]:NADP+ oxidoreductase, EC 1.1.1.100, 2.3.1.85, 2.3.1.86
   NADPH + H+ + 3-oxooctanoyl-acp -> NADP + (R)-3-Hydroxyoctanoyl-[acyl-carrier protein]  (cytosol)

22. (3R)-3-Hydroxybutanoyl-[acyl-carrier-protein] hydro-lyase, EC 2.3.1.85, 2.3.1.86, 4.2.1.58, 4.2.1.59, 4.2.1.61
   (R)-3-Hydroxyoctanoyl-[acyl-carrier protein] <-> H2O + (2E)-Octenoyl-[acp]  (cytosol)

23. Palmitate:CoA ligase (AMP-forming), EC 6.2.1.3
   ATP + CoA + H+ + Palmitate -> PPi + AMP + Palmitoyl-CoA  (cytosol)

24. (3R)-3-Hydroxybutanoyl-[acyl-carrier-protein] hydro-lyase, EC 4.2.1.58
   (R)-3-Hydroxybutanoyl-[acyl-carrier protein] <-> H2O + But-2-enoyl-[acyl-carrier protein]  (cytosol)

25. 3oxoacyl-acp reductase (c18:0), EC 1.1.1.100
   NADPH + H+ + 3-Oxostearoyl-[acp] -> NADP + 3-Hydroxystearoyl-[acp]  (cytosol)

26. 3hydroxyacyl-acp dehydratase (c18:0), EC 4.2.1.-
   H2O + (2E)-Octadecenoyl-[acp] -> 3-Hydroxystearoyl-[acp]  (cytosol)